Organism: Thermococcus kodakarensis KOD1. Proteins placed by automatic annotation (unreviewed entries).

Sub-pathway: pyruvate from D-glyceraldehyde 3-phosphate
Step 5 of 5: pyruvate kinase (EC 2.7.1.40). Genes: TK0511 (Q76I93)
  pyruvate + ATP = phosphoenolpyruvate + ADP + H(+) [RHEA:18157]

Not placed at a step:
Other members. Genes: TK1497 (Q5JJD1)

Pathway: glycolysis (carbohydrate degradation) in Thermococcus kodakarensis KOD1.
